FMN biosynthesis in Sinomonas humi

Class: Cofactor biosynthesis. Proteins placed by automatic annotation (unreviewed entries).

Sub-pathway: FMN from riboflavin (ATP route)
Step 1 of 1: riboflavin kinase (EC 2.7.1.26); FAD synthase (EC 2.7.7.2). Genes: LK10_18755 (A0A0B2ACB2)
  riboflavin + ATP = FMN + ADP + H(+) [RHEA:14357]
  FMN + ATP + H(+) = FAD + diphosphate [RHEA:17237]
